Pentose and glucuronate interconversion in Oceanicella actignis

Class: Carbohydrate metabolism. Proteins placed by automatic annotation (unreviewed entries).

Member: mannonate dehydratase (EC 4.2.1.8). Genes: uxuA (SAMN05216200_101350, A0A1M7RZS0)
  D-mannonate = 2-dehydro-3-deoxy-D-gluconate + H2O [RHEA:20097]
